# Cell cycle organisation > mitosis and meiosis > sister chromatid separation > spindle assembly checkpoint machinery > checkpoint protein (TANMEI)

Organism: Asparagus officinalis
Source: MapMan bin assignment (PLAZA 5.0)

Genes assigned to this bin (2):
- evm.TU.AsparagusV1_03.3011.V1.1
- evm.TU.AsparagusV1_09.461.V1.1

Identifier: 13.3.4.5.7
Parent bin: Cell cycle organisation > mitosis and meiosis > sister chromatid separation > spindle assembly checkpoint machinery
